Organism: Furfurilactobacillus siliginis. Proteins placed by automatic annotation (unreviewed entries).

Sub-pathway: FMN from riboflavin (ATP route)
Step 1 of 1: riboflavin kinase (EC 2.7.1.26); FAD synthase (EC 2.7.7.2). Genes: IV55_GL002005 (A0A0R2L0Y2)
  riboflavin + ATP = FMN + ADP + H(+) [RHEA:14357]
  FMN + ATP + H(+) = FAD + diphosphate [RHEA:17237]

Pathway: FMN biosynthesis (cofactor biosynthesis) in Furfurilactobacillus siliginis.
